# Gins1
Organism: Mus musculus (translated from human by orthology)
Identifier: Q9CZ15
Protein name: DNA replication complex GINS protein PSF1

Regulation collected from pathway and interaction resources:
Cebpb (CCAAT/enhancer-binding protein beta) induces transcription of Gins1 [ExTRI, NTNU.Curated; PMID 22722334]
Transcription factors without a cited paper, each regulates transcription of Gins1: E2f4 [PAZAR, RegNetwork, TRED, DoRothEA confidence A]
Binding partners, no direction known: Gins4 [HINT, IntAct; PMID 17417653, 17545466, 17652513, 21705323, 27592030, 32453425, 33961781, 34694004, 34700328, 37506699, 38413589]